Organism: Oryza punctata
Source: PlantRegMap (part 3 of 7)
Method: promoter scan with the factor's binding motif, no further support

Genes with the motif in their promoter, continued:
OPUNC03G26420, OPUNC08G04560, OPUNC02G00330, OPUNC02G10130, OPUNC02G28050, OPUNC02G15850, OPUNC11G13060, OPUNC05G03100, OPUNC08G02380, OPUNC03G33920, OPUNC12G04990, OPUNC03G31630, OPUNC03G10600, OPUNC07G09480, OPUNC10G08270, OPUNC11G12970, OPUNC03G25390, OPUNC11G18360, OPUNC01G07880, OPUNC07G23720, OPUNC05G14330, OPUNC02G29120, OPUNC04G21550, OPUNC08G02330, OPUNC03G00340,
OPUNC05G19630, EPlOPUG00000001617, OPUNC11G00950, OPUNC01G21020, OPUNC05G18390, OPUNC05G11630, OPUNC03G07030, OPUNC07G02980, OPUNC05G10580, OPUNC01G29430, OPUNC02G32880, OPUNC06G10270, OPUNC11G13380, OPUNC04G18070, OPUNC08G13920, OPUNC11G17300, OPUNC08G17660, OPUNC03G15880, OPUNC06G14180, OPUNC03G38460, OPUNC03G01000, OPUNC05G06190, OPUNC04G06420, OPUNC05G08900, OPUNC12G11870,
OPUNC07G07800, OPUNC07G03560, OPUNC05G13740, OPUNC05G23040, OPUNC05G04010, OPUNC05G08330, LSM5, OPUNC11G12270, OPUNC11G11470, OPUNC03G33060, OPUNC09G16110, OPUNC11G01760, OPUNC08G11400, OPUNC08G04120, OPUNC04G15750, OPUNC01G19450, OPUNC07G16170, EPlOPUG00000000219, OPUNC06G17240, OPUNC07G25320, OPUNC04G12490, OPUNC01G26100, OPUNC10G10690, OPUNC08G12790, OPUNC04G11470,
OPUNC07G13410, OPUNC02G33540, OPUNC01G23000, OPUNC05G02740, OPUNC05G23020, OPUNC08G17490, EPlOPUG00000003116, OPUNC12G11220, OPUNC05G03400, OPUNC02G09130, OPUNC07G14970, OPUNC02G07450, OPUNC01G14670, OPUNC11G02680, OPUNC12G07960, OPUNC07G13190, OPUNC06G19490, OPUNC04G10620, OPUNC04G07020, OPUNC09G03840, OPUNC10G12380, OPUNC01G06490, OPUNC01G10670, OPUNC07G21090, OPUNC08G19920,
OPUNC02G29180, OPUNC01G08200, OPUNC02G25030, OPUNC10G17980, OPUNC09G06250, OPUNC11G15520, OPUNC07G02490, EPlOPUG00000000824, OPUNC05G15030, OPUNC04G11620, OPUNC04G11910, OPUNC12G02370, OPUNC02G14650, OPUNC05G01890, OPUNC09G13350, OPUNC04G22610, OPUNC10G06590, OPUNC06G17100, OPUNC02G34660, OPUNC03G01340, OPUNC01G32020, OPUNC06G06010, OPUNC02G30380, OPUNC06G18020, OPUNC02G11580,
OPUNC05G08290, OPUNC12G12800, OPUNC10G14430, OPUNC02G20860, OPUNC03G12360, OPUNC08G21520, OPUNC02G12940, OPUNC12G00420, OPUNC08G04240, OPUNC02G00780, OPUNC11G10980, OPUNC03G16420, OPUNC06G04310, OPUNC02G32690, OPUNC12G11110, OPUNC01G09950, OPUNC02G12180, OPUNC01G11290, OPUNC07G13720, OPUNC04G24780, OPUNC09G11530, OPUNC10G16530, OPUNC01G23880, OPUNC01G35750, OPUNC03G29300,
OPUNC12G09120, OPUNC02G10530, OPUNC03G35920, OPUNC04G04420, OPUNC03G32330, OPUNC01G03700, OPUNC05G14870, OPUNC06G07010, EPlOPUG00000002470, OPUNC01G16670, OPUNC05G02510, OPUNC07G17010, OPUNC04G02910, OPUNC09G09040, EPlOPUG00000002507, OPUNC06G10340, OPUNC02G14630, OPUNC01G05080, OPUNC10G01940, OPUNC03G22690, OPUNC10G10590, OPUNC03G25770, OPUNC09G08390, OPUNC01G30160, OPUNC09G18600,
OPUNC02G31940, OPUNC04G01810, OPUNC02G07820, OPUNC02G02690, OPUNC02G17910, OPUNC12G07560, OPUNC02G09010, OPUNC03G04420, OPUNC07G20920, OPUNC04G03350, OPUNC04G22960, OPUNC04G11350, OPUNC02G01620, OPUNC12G12820, OPUNC02G04750, OPUNC02G28800, EPlOPUG00000003044, OPUNC03G07160, OPUNC11G13400, OPUNC10G10520, OPUNC08G01440, OPUNC02G00570, OPUNC04G19960, PURA, OPUNC01G07610,
OPUNC11G11960, OPUNC06G11530, OPUNC07G11670, OPUNC06G14280, OPUNC03G09650, OPUNC10G09630, OPUNC12G07750, OPUNC01G16020, OPUNC07G02150, OPUNC09G05220, OPUNC03G27400, OPUNC06G12540, OPUNC10G05250, OPUNC01G31830, OPUNC07G12470, OPUNC01G42220, OPUNC03G17890, OPUNC01G27830, OPUNC04G03990, OPUNC07G23070, OPUNC01G03540, OPUNC11G03160, OPUNC05G24580, EPlOPUG00000002015, OPUNC11G08900,
OPUNC05G06740, OPUNC08G09270, OPUNC02G11150, OPUNC12G03090, OPUNC11G14100, OPUNC05G17460, OPUNC01G26030, OPUNC01G43240, OPUNC08G02220, OPUNC10G17660, OPUNC01G04330, OPUNC03G15610, OPUNC05G20170, OPUNC05G21390, OPUNC01G10030, OPUNC09G07760, OPUNC08G11290, OPUNC04G17710, OPUNC06G23440, OPUNC11G10510, OPUNC06G09770, OPUNC11G09510, OPUNC03G23580, OPUNC01G10330, OPUNC09G00800,
OPUNC03G38580, OPUNC06G25110, OPUNC06G05320, OPUNC11G00460, OPUNC07G21120, OPUNC06G00980, OPUNC03G38050, OPUNC06G02280, OPUNC09G04610, OPUNC02G08820, OPUNC12G05020, OPUNC01G16400, OPUNC09G01740, OPUNC05G22240, OPUNC08G12190, OPUNC12G08430, OPUNC01G42290, OPUNC03G22930, OPUNC05G25020, OPUNC03G09440, OPUNC03G27540, OPUNC11G05220, OPUNC06G11140, OPUNC02G00930, EPlOPUG00000002850,
OPUNC04G08210, OPUNC12G03970, OPUNC08G02620, OPUNC04G03280, OPUNC04G26850, OPUNC04G25600, OPUNC10G07270, OPUNC02G16790, OPUNC08G20020, OPUNC06G17760, OPUNC03G17570, OPUNC07G06270, OPUNC06G21710, EPlOPUG00000004868, OPUNC11G05110, OPUNC01G17780, OPUNC05G24240, OPUNC12G14510, OPUNC02G28760, OPUNC08G06900, OPUNC02G34730, OPUNC01G22430, OPUNC12G00170, OPUNC03G22610, OPUNC09G15860,
OPUNC02G19670, EPlOPUG00000001658, OPUNC03G10530, OPUNC02G21020, OPUNC07G02180, OPUNC11G13140, OPUNC01G35920, OPUNC11G12790, OPUNC04G00650, OPUNC06G10540, OPUNC03G28840, OPUNC12G09980, OPUNC07G23310, OPUNC01G10700, OPUNC02G24920, OPUNC06G16750, OPUNC06G22280, OPUNC11G01380, OPUNC04G11890, OPUNC09G03300, OPUNC03G17300, OPUNC07G23480, OPUNC10G01700, OPUNC02G30070, OPUNC09G15440,
OPUNC03G13160, OPUNC02G34520, OPUNC12G10420, OPUNC02G25900, OPUNC08G05940, OPUNC12G15700, OPUNC05G25400, OPUNC01G39700, OPUNC01G03590, EPlOPUG00000003519, OPUNC07G24270, OPUNC03G33200, OPUNC05G23430, OPUNC05G24110, OPUNC12G16070, OPUNC03G12300, OPUNC02G05210, OPUNC11G12840, OPUNC05G24570, OPUNC11G16770, OPUNC03G30220, OPUNC01G37990, OPUNC03G14530, OPUNC04G26840, OPUNC07G20330,
OPUNC05G01520, OPUNC04G10220, OPUNC02G19220, OPUNC11G16720, OPUNC10G05230, OPUNC01G33440, OPUNC07G23700, OPUNC11G15950, OPUNC02G23510, OPUNC02G23480, OPUNC10G08420, OPUNC02G00530, OPUNC01G42240, OPUNC09G08700, OPUNC08G04500, OPUNC09G08200, OPUNC02G14530, OPUNC05G04930, OPUNC11G05570, OPUNC03G25660, OPUNC06G21190, OPUNC07G12750, OPUNC05G14400, OPUNC05G21010, OPUNC12G10480,
OPUNC10G07710, OPUNC04G10180, OPUNC07G19610, OPUNC04G18910, OPUNC05G11150, OPUNC12G13460, OPUNC02G18480, OPUNC12G04680, OPUNC05G22450, OPUNC08G10090, OPUNC08G18590, OPUNC01G08110, OPUNC04G04210, OPUNC04G21940, OPUNC05G17590, OPUNC02G27540, EPlOPUG00000001499, OPUNC04G12190, OPUNC09G16030, OPUNC04G23930, OPUNC03G18150, OPUNC12G14750, OPUNC06G01550, OPUNC02G11950, OPUNC01G06140,
OPUNC06G13980, OPUNC03G28510, OPUNC10G02960, OPUNC06G02350, OPUNC08G17010, OPUNC10G13890, OPUNC06G07760, OPUNC03G34710, OPUNC01G04630, OPUNC07G20800, OPUNC04G19290, OPUNC01G16110, OPUNC01G44190, OPUNC11G08730, OPUNC11G13220, OPUNC10G07400, OPUNC12G05180, OPUNC03G29130, OPUNC09G02550, OPUNC12G10740, OPUNC06G11610, OPUNC01G23390, OPUNC11G08200, OPUNC03G08610, OPUNC11G01350,
OPUNC08G02370, OPUNC11G04470, OPUNC01G09900, OPUNC11G08930, OPUNC08G15280, OPUNC01G41580, OPUNC02G17390, OPUNC04G18860, OPUNC06G15280, OPUNC09G05740, OPUNC07G04520, OPUNC04G26510, OPUNC04G05320, OPUNC02G00210, OPUNC02G19770, OPUNC09G06940, OPUNC07G01920, OPUNC05G17330, OPUNC10G17690, OPUNC03G07360, OPUNC11G03920, OPUNC11G03960, OPUNC06G04110, OPUNC03G13370, OPUNC05G05160,
OPUNC07G17580, EPlOPUG00000000279, OPUNC05G01810, OPUNC02G09210, OPUNC04G06650, OPUNC12G00770, OPUNC01G39440, OPUNC11G14840, OPUNC03G19850, OPUNC11G10870, OPUNC07G25470, OPUNC05G04920, OPUNC09G06690, OPUNC07G05020, OPUNC05G04880, OPUNC07G12770, OPUNC03G02900, OPUNC12G02990, OPUNC12G08470, OPUNC03G18800, OPUNC01G35880, OPUNC11G19520, OPUNC08G08980, OPUNC12G06320, OPUNC03G23880,
OPUNC07G02480, OPUNC12G09760, OPUNC02G34270, OPUNC11G13080, OPUNC01G05950, EPlOPUG00000004833, OPUNC04G13020, EPlOPUG00000003567, OPUNC01G23800, OPUNC10G15260, OPUNC01G21620, OPUNC11G13670, OPUNC01G22350, OPUNC06G07440, OPUNC06G24780, OPUNC04G06360, OPUNC08G13730, OPUNC06G09080, OPUNC11G08990, OPUNC11G17490, OPUNC12G12810, OPUNC02G02380, OPUNC06G14510, OPUNC05G02140, OPUNC02G13240,
OPUNC08G19160, OPUNC02G06950, OPUNC01G29930, OPUNC08G11250, OPUNC08G20480, OPUNC01G25380, OPUNC01G15750, OPUNC09G02850, OPUNC04G18620, OPUNC05G03500, OPUNC06G05040, OPUNC05G14300, OPUNC03G03200, OPUNC03G04880, OPUNC09G17000, OPUNC01G39120, OPUNC02G07810, OPUNC02G13910, OPUNC07G16040, OPUNC10G02520, OPUNC03G28330, OPUNC03G31940, OPUNC06G06770, EPlOPUG00000003258, OPUNC04G20320,
OPUNC05G17550, OPUNC09G04930, OPUNC10G13910, OPUNC12G11790, OPUNC08G07370, OPUNC10G12690, OPUNC11G14560, OPUNC04G15360, OPUNC03G13730, OPUNC03G06180, OPUNC05G13250, OPUNC01G15320, OPUNC01G28650, OPUNC12G06730, OPUNC03G05520, OPUNC03G04660, OPUNC04G26860, OPUNC05G02830, OPUNC06G00680, OPUNC12G16240, OPUNC01G20690, OPUNC09G01800, OPUNC12G04600, OPUNC04G15340, OPUNC02G00870,
OPUNC03G07690, OPUNC08G21550, OPUNC09G09550, OPUNC11G18310, OPUNC02G34490, OPUNC02G15940, OPUNC01G11030, OPUNC09G18550, OPUNC01G13210, OPUNC09G03760, OPUNC05G04120, OPUNC02G09020, OPUNC09G15560, OPUNC05G15240, OPUNC06G18220, OPUNC03G00820, EPlOPUG00000000445, OPUNC05G14170, OPUNC04G05860, OPUNC02G29690, OPUNC03G23350, OPUNC06G20830, EPlOPUG00000000655, OPUNC06G00250, OPUNC03G29420,
OPUNC06G05960, OPUNC11G13480, OPUNC10G10860, OPUNC08G16880, OPUNC02G28670, OPUNC07G04020, OPUNC12G01130, OPUNC02G04180, OPUNC01G24120, OPUNC11G14830, OPUNC01G14170, OPUNC08G18690, OPUNC05G04660, OPUNC05G04710, OPUNC08G20940, OPUNC03G37200, OPUNC06G08210, OPUNC07G19860, OPUNC03G36110, OPUNC05G21610, OPUNC05G03220, OPUNC09G01570, OPUNC03G01730, OPUNC12G03620, OPUNC04G17200,
OPUNC07G03940, OPUNC03G17440, OPUNC03G36460, OPUNC12G04830, OPUNC06G19550, OPUNC08G18170, OPUNC02G01630, OPUNC05G15980, OPUNC01G15830, OPUNC11G11080, OPUNC03G03490, OPUNC02G02640, OPUNC02G33420, OPUNC02G26300, OPUNC02G28330, OPUNC05G06580, OPUNC02G27670, OPUNC04G10070, OPUNC05G24490, OPUNC08G13310, OPUNC03G36960, OPUNC06G10140, OPUNC07G23230, OPUNC02G02000, OPUNC09G08790,
OPUNC05G20450, OPUNC10G10800, OPUNC06G14870, OPUNC12G06190, OPUNC02G10960, OPUNC06G03860, OPUNC04G12310, OPUNC01G13010, OPUNC01G00100, OPUNC01G37260, OPUNC10G10780, OPUNC04G12630, OPUNC07G16090, EPlOPUG00000003991, OPUNC11G02970, EPlOPUG00000000153, OPUNC03G04780, OPUNC02G13390, OPUNC02G12610, OPUNC04G03970, OPUNC08G08830, OPUNC09G08270, OPUNC01G21520, OPUNC06G19050, OPUNC04G18010,
OPUNC05G20970, OPUNC07G01070, OPUNC07G22590, OPUNC12G00270, OPUNC12G08580, OPUNC03G06120, OPUNC01G43060, OPUNC10G10100, OPUNC03G33230, OPUNC01G40160, OPUNC09G02410, OPUNC04G16420, OPUNC09G02540, OPUNC04G25830, OPUNC09G07070, OPUNC05G04180, OPUNC01G23840, OPUNC04G16130, OPUNC07G04340, OPUNC08G01120, OPUNC07G10090, OPUNC08G06450, OPUNC04G07160, OPUNC02G01000, OPUNC06G00380,
OPUNC10G13430, OPUNC11G01670, OPUNC10G01990, OPUNC05G03370, OPUNC07G02100, OPUNC08G14800, OPUNC02G25460, OPUNC01G18780, OPUNC09G01140, OPUNC01G03370, OPUNC12G16360, OPUNC12G14090, OPUNC03G03010, OPUNC08G01500, OPUNC03G22940, OPUNC02G15490, OPUNC01G31020, EPlOPUG00000000705, OPUNC08G19660, OPUNC06G05050, OPUNC02G27310, OPUNC05G18160, OPUNC08G04270, OPUNC05G06870, OPUNC01G06410,
OPUNC07G22240, OPUNC02G06210, OPUNC10G18310, OPUNC06G07670, OPUNC09G13860, OPUNC09G14040, OPUNC01G40710, OPUNC05G22870, OPUNC01G37640, OPUNC05G03650, OPUNC03G08160, OPUNC04G10130, OPUNC11G07640, OPUNC03G23040, OPUNC08G04410, OPUNC12G15340, OPUNC06G04700, OPUNC08G14490, OPUNC03G01140, OPUNC04G07900, EPlOPUG00000001052, OPUNC11G16640, OPUNC08G19740, OPUNC07G06730, OPUNC07G14030,
OPUNC01G04290, OPUNC08G07590, EPlOPUG00000002111, OPUNC10G06560, EPlOPUG00000003449, OPUNC10G05280, OPUNC12G04320, OPUNC07G17430, OPUNC03G12670, OPUNC06G15720, OPUNC01G34870, OPUNC07G20870, OPUNC01G28560, OPUNC11G14610, OPUNC10G14580, OPUNC02G06330, OPUNC08G07270, EPlOPUG00000002851, OPUNC04G14790, OPUNC03G32740, OPUNC03G15720, OPUNC01G33220, OPUNC06G00840, OPUNC11G03310, OPUNC03G06130,
OPUNC10G10880, OPUNC04G25610, OPUNC06G04960, OPUNC04G06530, OPUNC10G05980, OPUNC07G03030, OPUNC01G34290, OPUNC06G03490, OPUNC01G26620, OPUNC05G05500, OPUNC04G08440, OPUNC12G12370, OPUNC04G08480, OPUNC01G26610, OPUNC06G10460, OPUNC12G12450, OPUNC08G14070, OPUNC03G36440, OPUNC10G17810, OPUNC04G08780, OPUNC10G02590, OPUNC05G16630, OPUNC06G10600, OPUNC02G19700, OPUNC10G17060,
OPUNC01G40260, OPUNC06G00290, OPUNC09G06810, OPUNC10G17120, OPUNC08G20520, OPUNC06G08890, OPUNC11G09060, OPUNC03G10040, OPUNC01G40820, OPUNC05G00510, OPUNC07G07140, OPUNC01G19380, OPUNC08G11370, OPUNC01G23870, OPUNC02G14150, OPUNC06G01520, OPUNC01G14750, OPUNC12G15560, OPUNC11G19400, OPUNC01G31040, OPUNC02G34010, OPUNC04G15010, OPUNC04G05680, OPUNC02G12140, OPUNC03G27160,
OPUNC12G13120, OPUNC03G04090, OPUNC01G04560, OPUNC03G05390, OPUNC09G11490, OPUNC10G14840, OPUNC08G15720, OPUNC02G28090, OPUNC03G13880, OPUNC06G25780, OPUNC02G13130, OPUNC08G03150, OPUNC09G08960, OPUNC05G11460, OPUNC08G04580, OPUNC01G06190, OPUNC08G15100, OPUNC05G04640, OPUNC10G02290, OPUNC02G23940, OPUNC04G27290, OPUNC04G16020, OPUNC06G09800, OPUNC07G07200, OPUNC02G25680,
OPUNC11G13890, OPUNC02G03290, OPUNC05G11340, OPUNC02G01410, OPUNC03G17020, OPUNC03G03520, OPUNC04G25850, OPUNC07G15990, OPUNC01G21940, OPUNC06G05400, OPUNC03G03800, OPUNC01G32930, OPUNC07G05300, OPUNC01G30920, OPUNC01G07240, OPUNC12G17600, OPUNC05G02390, OPUNC11G08100, OPUNC05G13070, EPlOPUG00000004000, OPUNC03G38670, EPlOPUG00000000426, OPUNC07G12940, OPUNC12G06740, OPUNC04G27710,
EPlOPUG00000003079, OPUNC05G22030, OPUNC01G29920, OPUNC03G15910, OPUNC12G16510, OPUNC02G11290, OPUNC01G44300, OPUNC03G37670, OPUNC09G17560, OPUNC10G12810, OPUNC06G06130, OPUNC06G07100, OPUNC06G19650, EPlOPUG00000000618, OPUNC12G16680, OPUNC08G08240, OPUNC09G09230, OPUNC02G30160, OPUNC07G18700, EPlOPUG00000001682, OPUNC01G39970, OPUNC07G14990, OPUNC11G02820, OPUNC11G02640, OPUNC07G04070,
OPUNC03G02020, OPUNC03G20940, OPUNC05G03080, OPUNC03G01010, OPUNC06G08550, OPUNC05G00150, OPUNC01G37700, OPUNC03G20750, OPUNC11G06350, OPUNC06G15360, OPUNC05G21360, OPUNC05G01020, OPUNC08G00690, OPUNC02G23860, OPUNC12G10600, OPUNC08G14930, OPUNC02G27610, OPUNC07G05370, OPUNC01G39920, OPUNC02G26930, OPUNC01G19140, OPUNC12G13070, OPUNC05G18350, OPUNC05G11680, OPUNC01G42900,
OPUNC02G24220, OPUNC12G16200, OPUNC01G30180, OPUNC04G13760, OPUNC07G11530, OPUNC03G34360, OPUNC05G11050, OPUNC10G00320, OPUNC05G23980, OPUNC07G23050, OPUNC11G04750, OPUNC04G18300, OPUNC04G14050, OPUNC11G00210, OPUNC08G18000, OPUNC11G16730, OPUNC02G05530, OPUNC02G01950, MLO, OPUNC01G05870, OPUNC03G09320, OPUNC03G34830, OPUNC02G01420, OPUNC07G08390, OPUNC06G13280,
OPUNC07G07530, OPUNC08G04130, OPUNC07G14290, OPUNC02G07310, OPUNC05G03520, OPUNC02G18700, OPUNC02G10360, OPUNC12G04050, OPUNC12G03310, OPUNC07G18090, OPUNC05G02860, OPUNC01G22510, OPUNC12G16580, OPUNC01G42210, OPUNC11G07690, OPUNC02G14680, OPUNC02G29800, OPUNC11G04350, OPUNC06G01530, OPUNC04G20820, OPUNC06G12420, OPUNC06G24120, OPUNC05G14280, OPUNC05G13030, OPUNC10G02560,
OPUNC06G17250, OPUNC07G17490, OPUNC09G08290, OPUNC04G26070, OPUNC11G15680, OPUNC03G38110, OPUNC08G20790, OPUNC09G16000, OPUNC08G08160, OPUNC04G20330, OPUNC08G19230, OPUNC02G18650, OPUNC01G03580, OPUNC03G07110, OPUNC03G00440, OPUNC08G13470, OPUNC07G02000, OPUNC04G19760, OPUNC02G18110, OPUNC07G02430, OPUNC06G07400, OPUNC01G30670, OPUNC05G23230, OPUNC04G24760, EPlOPUG00000004029,
OPUNC07G03420, OPUNC04G16030, OPUNC11G09630, OPUNC10G13930, OPUNC03G16210, OPUNC12G09020, OPUNC01G11500, OPUNC04G11510, OPUNC10G14820, OPUNC04G18390, OPUNC02G03050, OPUNC04G04440, OPUNC03G08000, OPUNC03G30670, OPUNC07G12160, OPUNC11G00660, OPUNC01G15380, OPUNC11G04060, OPUNC03G37920, OPUNC02G18370, OPUNC02G21140, OPUNC08G09770, OPUNC04G16860, OPUNC06G21090, OPUNC11G09280,
OPUNC02G22060, OPUNC06G06160, OPUNC04G00100, OPUNC06G10620, OPUNC08G01150, OPUNC03G22670, OPUNC04G02310, OPUNC02G08870, OPUNC08G19560, EPlOPUG00000003282, OPUNC04G24830, OPUNC03G16860, OPUNC07G22450, OPUNC02G04140, OPUNC04G14810, OPUNC05G13960, OPUNC03G17640, OPUNC03G14160, OPUNC10G13920, OPUNC07G03850, OPUNC06G20500, OPUNC01G13430, OPUNC04G19150, OPUNC11G11680, OPUNC03G14980,
OPUNC08G17040, OPUNC05G18190, OPUNC09G08230, OPUNC04G23530, OPUNC02G01400, OPUNC01G35070, OPUNC02G23580, OPUNC02G11500, OPUNC02G02120, OPUNC03G03250, OPUNC03G38710, OPUNC07G22100, OPUNC05G09760, OPUNC03G21240, OPUNC03G38780, OPUNC04G24340, OPUNC03G30770, EPlOPUG00000004492, OPUNC01G43250, OPUNC11G13970, OPUNC03G33070, OPUNC05G11790, OPUNC09G01860, OPUNC08G02060, OPUNC03G02000,
OPUNC01G02420, OPUNC03G06870, OPUNC01G07740, OPUNC01G09580, OPUNC04G14550, OPUNC04G23050, OPUNC07G12600, OPUNC03G20080, OPUNC01G26210, OPUNC05G04900, OPUNC01G04140, OPUNC01G04700, OPUNC06G19340, OPUNC12G05750, OPUNC05G22520, OPUNC06G15550, OPUNC10G11040, OPUNC06G15520, OPUNC11G02620, OPUNC01G41010, OPUNC05G25520, OPUNC12G18580, OPUNC09G07930, OPUNC06G12950, OPUNC09G14670,
OPUNC01G08420, OPUNC09G15360, OPUNC01G36780, OPUNC01G43090, OPUNC05G01680, OPUNC08G09760, OPUNC08G07620, OPUNC05G23650, EPlOPUG00000004664, OPUNC01G34940, EPlOPUG00000000991, OPUNC07G04690, OPUNC08G17470, OPUNC11G12900, OPUNC03G19400, OPUNC03G07610, OPUNC12G08020, OPUNC08G13370, OPUNC04G15780, OPUNC02G29620, OPUNC04G15240, OPUNC03G28440, OPUNC10G12490, OPUNC03G28980, OPUNC01G13900,
OPUNC08G08120, OPUNC07G10930, OPUNC09G09110, OPUNC08G07350, OPUNC06G19110, OPUNC03G04480, OPUNC01G09660, OPUNC01G22910, OPUNC05G01750, OPUNC01G00230, OPUNC05G17970, OPUNC09G04440, OPUNC06G24680, OPUNC03G32060, OPUNC06G12040, OPUNC11G08490, OPUNC03G37550, OPUNC03G22400, OPUNC01G04780, OPUNC05G01000, OPUNC08G18810, OPUNC04G19190, OPUNC10G10490, OPUNC03G17010, OPUNC05G05540,
OPUNC11G09660, OPUNC03G11810, OPUNC05G22280, OPUNC04G18170, OPUNC08G14670, OPUNC07G02850, OPUNC11G19940, OPUNC01G00520, OPUNC02G20270, OPUNC03G14700, OPUNC02G19550, OPUNC08G01820, OPUNC10G15480, OPUNC06G20420, OPUNC03G33750, OPUNC02G32240, OPUNC02G17080, OPUNC02G24040, OPUNC08G01160, OPUNC05G07900, OPUNC02G18150, OPUNC06G05430, OPUNC02G22120, OPUNC10G14180, OPUNC02G13900,
OPUNC06G12300, OPUNC02G31280, OPUNC05G19550, OPUNC01G25650, OPUNC04G25260, OPUNC10G06900, OPUNC10G16610, OPUNC01G01560, OPUNC05G22050, OPUNC03G25670, OPUNC02G06800, OPUNC03G01490, OPUNC06G02320, OPUNC04G12270, OPUNC01G19090, OPUNC02G03870, OPUNC05G21090, OPUNC04G02680, OPUNC02G17460, OPUNC12G14710, OPUNC10G01140, OPUNC03G23850, OPUNC03G10790, OPUNC08G05280, OPUNC01G44400,
OPUNC05G03670, OPUNC06G03920, OPUNC06G19600, OPUNC10G17890, OPUNC09G00570, OPUNC02G04360, OPUNC03G26170, OPUNC06G19890, OPUNC01G05960, OPUNC01G38810, OPUNC08G01680, OPUNC02G21830, OPUNC09G18480, OPUNC03G28130, OPUNC08G13420, OPUNC01G05620, OPUNC10G13510, OPUNC03G10560, OPUNC03G14550, OPUNC08G10650, EPlOPUG00000004504, OPUNC06G19100, OPUNC01G44500, OPUNC01G23370, OPUNC01G44510,
OPUNC03G00810, OPUNC04G09010, OPUNC03G16640, OPUNC09G18000, OPUNC04G13140, OPUNC06G11670, OPUNC02G07710, OPUNC03G17660, OPUNC04G12180, OPUNC03G07830, OPUNC01G33450, OPUNC01G32290, OPUNC05G00630, OPUNC06G16590, OPUNC05G01030, OPUNC05G07240, OPUNC01G03060, OPUNC01G05730, OPUNC03G19840, OPUNC01G25430, OPUNC09G05410, OPUNC06G22890, OPUNC04G10030, OPUNC07G14410, OPUNC03G17380,
OPUNC08G16410, OPUNC08G09850, OPUNC09G06890, OPUNC01G44370, OPUNC01G35380, OPUNC12G15120, OPUNC01G07820, OPUNC01G42520, OPUNC03G06460, OPUNC07G15500, OPUNC03G32710, OPUNC09G04450, OPUNC03G21920, OPUNC06G05210, OPUNC02G01320, OPUNC02G35280, OPUNC07G01330, OPUNC01G35800, OPUNC03G11060, OPUNC09G03740, OPUNC05G11100, OPUNC04G04480, OPUNC04G20920, OPUNC05G09320, OPUNC06G03030,
OPUNC05G07930, OPUNC07G14000, OPUNC02G07000, OPUNC03G12370, EPlOPUG00000004763, OPUNC02G08560, OPUNC05G11670, OPUNC02G24580, OPUNC11G11520, OPUNC06G06090, OPUNC01G13820, OPUNC04G11250, OPUNC06G09680, OPUNC03G11880, OPUNC01G28640, OPUNC03G20500, OPUNC04G02900, OPUNC03G13840, OPUNC07G13510, OPUNC02G28860, OP_Ba0089L24.41, OPUNC02G27260, OPUNC10G08240, OPUNC05G00900, OPUNC01G35060,
OPUNC08G02770, OPUNC01G16900, OPUNC05G02170, OPUNC01G23770, OPUNC11G12300, OPUNC08G01930, OPUNC03G24850, OPUNC06G08600, OPUNC03G14570, OPUNC05G23410, OPUNC07G23290, OPUNC04G09990, OPUNC07G20150, OPUNC02G18200, OPUNC01G14920, OPUNC01G23510, OPUNC04G26330, OPUNC03G23190, OPUNC01G40830, OPUNC10G06790, OPUNC03G34740, EPlOPUG00000000956, OPUNC08G14050, OPUNC06G12780, OPUNC02G12210,
OPUNC01G29130, OPUNC08G21590, OPUNC01G32720, OPUNC09G08350, OPUNC03G01300, OPUNC03G33850, OPUNC08G02870, OPUNC02G31560, OPUNC09G13400, OPUNC02G01690, OPUNC01G24000, OPUNC06G11470, OPUNC01G07430, OPUNC07G10260, EPlOPUG00000001859, OPUNC01G39480, OPUNC01G10070, OPUNC02G06160, OPUNC07G04730, OPUNC04G19220, OPUNC01G04370, OPUNC08G03220, OPUNC07G09880, OPUNC03G29900, OPUNC03G26240,
OPUNC10G12910, OPUNC05G05130, OPUNC06G08880, OPUNC01G17070, OPUNC10G11440, OPUNC04G23610, OPUNC10G12420, OPUNC02G02250, OPUNC03G05900, OPUNC04G21730, OPUNC01G04600, OPUNC06G04330, OPUNC03G23810, OPUNC04G21130, OPUNC10G10920, OPUNC09G14240, OPUNC03G07400, OPUNC07G15310, OPUNC06G19910, OPUNC01G26010, OPUNC06G02830, OPUNC11G15360, OPUNC11G01840, OPUNC01G38180, OPUNC02G20720,
OPUNC08G03520, OPUNC06G15230, OPUNC05G09340, OPUNC02G30780, OPUNC05G23760, OPUNC01G20350, OPUNC10G10680, OPUNC03G18810, OPUNC03G32880, OPUNC02G35090, OPUNC06G03160, OPUNC06G07170, OPUNC11G00240, OPUNC03G01110, OPUNC06G17230, OPUNC01G41020, OPUNC01G13050, OPUNC06G03570, OPUNC07G13630, OPUNC03G32220, OPUNC01G35280, OPUNC11G15450, OPUNC01G05150, OPUNC05G03470, OPUNC02G17830,
OPUNC09G09490, OPUNC11G18800, OPUNC05G04990, OPUNC04G26880, OPUNC04G13150, OPUNC08G03860, OPUNC02G15620, OPUNC02G01340, OPUNC04G07800, OPUNC03G33880, OPUNC01G16790, OPUNC08G03230, EPlOPUG00000003863, OPUNC04G23270, OPUNC02G12190, OPUNC08G05220, EPlOPUG00000002505, OPUNC05G11280, OPUNC06G07580, OPUNC11G12160, OPUNC09G08830, OPUNC12G18340, OPUNC12G17310, OPUNC05G02730, OPUNC03G30440,
OPUNC03G37530, OPUNC12G15940, OPUNC01G38070, OPUNC11G10550, OPUNC12G18160, OPUNC07G17270, OPUNC06G04240, OPUNC01G01110, OPUNC01G09860, OPUNC04G11390, OPUNC10G13440, OPUNC09G16040, OPUNC07G21010, OPUNC10G00970, OPUNC03G05110, OPUNC03G22970, OPUNC05G06950, OPUNC01G40870, OPUNC01G23650, OPUNC02G30790, OPUNC09G17300, OPUNC02G03700, OPUNC07G07740, OPUNC02G31220, OPUNC12G12860,
OPUNC02G13750, OPUNC04G12460, OPUNC02G11000, OPUNC11G12960, OPUNC09G18160, OPUNC10G02010, OPUNC11G01110, OPUNC06G00830, OPUNC07G25430, OPUNC08G11090, EPlOPUG00000005126, OPUNC03G36500, OPUNC04G08930, OPUNC03G32600, OPUNC01G10180, OPUNC08G17090, OPUNC07G19190, OPUNC11G04220, OPUNC04G23970, OPUNC02G34450, OPUNC06G21700, OPUNC01G31900, OPUNC08G19700, OPUNC12G10270, OPUNC10G11590,
OPUNC09G14020, OPUNC06G22830, EPlOPUG00000000674, OPUNC02G01380, OPUNC05G14490, OPUNC05G13520, EPlOPUG00000001119, OPUNC07G13670, OPUNC07G20240, OPUNC04G22530, OPUNC08G00550, OPUNC01G10990, OPUNC02G25940, OPUNC03G24600, OPUNC01G11460, OPUNC04G07660, OPUNC07G10050, EPlOPUG00000003877, OPUNC04G25780, OPUNC01G38400, OPUNC09G17460, OPUNC06G13940, OPUNC07G15950, PFK, OPUNC09G04920,
OPUNC03G32000, OPUNC01G30050, OPUNC05G23170, OPUNC05G03390, OPUNC04G17150, OPUNC03G28370, OPUNC08G19260, OPUNC07G18460, OPUNC11G13770, OPUNC02G03610, OPUNC09G03160, OPUNC12G06940, OPUNC06G02630, OPUNC04G08340, OPUNC02G31620, OPUNC01G37250, OPUNC01G11090, OPUNC07G10570, OPUNC02G28990, OPUNC06G06570, OPUNC12G16280, OPUNC10G11740, OPUNC04G05130, OPUNC08G02410, OPUNC08G00140,
OPUNC01G19350, OPUNC05G10810, OPUNC01G06400, OPUNC03G36390, OPUNC02G11360, OPUNC05G22250, OPUNC03G22070, OPUNC06G13880, OPUNC03G15890, OPUNC06G07750, OPUNC03G10850, OPUNC02G29550, OPUNC05G23100, EPlOPUG00000002849, OPUNC08G06050, OPUNC12G05110, OPUNC11G10990, OPUNC05G20890, OPUNC11G13270, OPUNC07G04320, OPUNC07G21650, OPUNC07G21330, OPUNC04G20020, OPUNC08G17790, OPUNC04G10090,
OPUNC01G23700, OPUNC02G04500, OPUNC12G17130, OPUNC10G16080, OPUNC05G17710, OPUNC02G00350, OPUNC03G13210, OPUNC06G13990, OPUNC07G00980, OPUNC02G25310, OPUNC05G03030, OPUNC01G00330, OPUNC01G13520, OPUNC07G05120, OPUNC07G06870, OPUNC10G13540, OPUNC09G01150, OPUNC03G12510, OPUNC02G30810, OPUNC01G24830, OPUNC10G04690, OPUNC02G00090, OPUNC06G03680, OPUNC05G00810, OPUNC01G11830,
OPUNC04G16460, OPUNC01G39860, OPUNC10G01960, OPUNC04G08860, OPUNC07G09140, OPUNC03G22770, OPUNC09G04850, OPUNC09G10150, OPUNC02G25250, OPUNC03G37420, OPUNC03G05570, OPUNC01G01460, OPUNC04G12330, OPUNC01G33140, OPUNC02G25480, OPUNC03G35970, OPUNC08G12680, OPUNC01G23210, OPUNC04G06960, OPUNC03G20640, OPUNC02G09890, OPUNC08G07410, OPUNC01G16370, OPUNC10G02310, OPUNC09G18770,
OPUNC06G01160, OPUNC12G00690, OPUNC03G15990, OPUNC11G13660, OPUNC12G10070, OPUNC01G22190, EPlOPUG00000003730, OPUNC02G10190, OPUNC08G14700, OPUNC03G01850, OPUNC09G00100, OPUNC11G16240, OPUNC03G09050, OPUNC03G03890, OPUNC10G11080, OPUNC05G17830, OPUNC06G22180, OPUNC12G15090, OPUNC10G09190, OPUNC11G17910, OPUNC01G26490, OPUNC04G12770, OPUNC07G01630, OPUNC05G12390, OPUNC07G09110,
OPUNC07G16610, OPUNC04G05690, OPUNC04G09270, EPlOPUG00000004229, OPUNC06G18890, OPUNC02G25790, OPUNC05G24000, OPUNC06G06540, OPUNC06G01560, OPUNC07G05410, OPUNC06G07280, OPUNC01G05110, OPUNC01G38840, OPUNC04G14250, OPUNC08G20450, OPUNC05G04020, OPUNC03G02390, OPUNC08G06540, OPUNC09G12710, OPUNC08G20820, OPUNC05G07910, OPUNC01G34070, OPUNC02G12720, OPUNC06G04950, EPlOPUG00000001758,
OPUNC08G11940, OPUNC06G08940, GCP2, OPUNC07G20520, OPUNC01G19420, OPUNC02G17860, OPUNC08G13100, OPUNC08G09610, OPUNC02G33070, OPUNC11G11000, OPUNC11G17470, OPUNC03G19110, OPUNC05G13050, OPUNC03G27620, OPUNC01G10980, EPlOPUG00000000598, OPUNC09G04570, OPUNC08G07330, OPUNC03G00010, OPUNC01G03490, OPUNC11G07130, OPUNC01G33710, OPUNC02G35510, OPUNC09G09430, OPUNC06G21280,
OPUNC01G18970, OPUNC10G06260, OPUNC07G17340, OPUNC02G27910, OPUNC02G04840, OPUNC07G05900, OPUNC03G03950, OPUNC12G02780, OPUNC06G17160, OPUNC11G04900, OPUNC02G01150, OPUNC03G01470, OPUNC01G38250, OPUNC02G12730, OPUNC01G22340, OPUNC01G29090, OPUNC08G00700, OPUNC07G17790, OPUNC10G14590, OPUNC03G32030, OPUNC07G08170, OPUNC07G01760, OPUNC02G05450, OPUNC07G07460, OPUNC04G00150,
OPUNC09G18760, OPUNC03G18850, OPUNC07G12170, OPUNC03G29650, OPUNC01G09400, OPUNC07G23630, OPUNC03G30200, EPlOPUG00000001323, OPUNC09G09410, OPUNC01G14660, OPUNC10G17390, OPUNC02G27820, OPUNC10G02050, OPUNC03G08690, OPUNC02G06180, OPUNC01G28290, OPUNC05G01860, OPUNC04G20160, OPUNC09G14930, OPUNC04G02710, OPUNC12G05070, OPUNC10G00020, OPUNC02G11210, OPUNC01G00730, OPUNC01G22980,
OPUNC12G03550, OPUNC02G14000, OPUNC03G28710, OPUNC03G27730, EPlOPUG00000001915, OPUNC08G02260, OPUNC02G00060, OPUNC04G24970, OPUNC02G02280, OPUNC03G27470, OPUNC02G29670, OPUNC04G05280, OPUNC08G10500, OPUNC01G02990, OPUNC10G01760, OPUNC02G35490, OPUNC01G23780, OPUNC05G19210, OPUNC06G17440, OPUNC11G09900, OPUNC06G17020, EPlOPUG00000002605, OPUNC01G21400, OPUNC03G24040, OPUNC10G04730,
OPUNC10G07150, OPUNC02G23960, OPUNC02G08000, OPUNC03G00780, OPUNC08G15530, OPUNC09G13690, OPUNC06G18740, OPUNC03G38930, OPUNC12G01610, OPUNC07G15130, OPUNC02G17510, OPUNC06G17930, OPUNC03G01370, OPUNC07G17000, OPUNC04G27350, OPUNC09G15460, EPlOPUG00000002132, OPUNC10G04180, OPUNC08G10010, OPUNC10G17310, OPUNC08G12180, OPUNC04G09570, OPUNC08G13360, OPUNC04G01910, OPUNC10G13390,
OPUNC06G05370, EPlOPUG00000004061, OPUNC09G01610, OPUNC09G00380, OPUNC03G00330, OPUNC06G12730, OPUNC02G28040, OPUNC05G19580, OPUNC08G18350, OPUNC01G36730, OPUNC11G10440, OPUNC01G22840, OPUNC03G35460, OPUNC12G03380, OPUNC07G09930, OPUNC08G03600, OPUNC06G21080, OPUNC07G17920, OPUNC02G00270, OPUNC04G19450, OPUNC07G18750, OPUNC07G21490, OPUNC03G06670, OPUNC10G05270, OPUNC04G13890,
OPUNC03G36730, OPUNC01G10350, OPUNC09G07140, OPUNC09G13750, OPUNC03G30430, OPUNC10G18180, OPUNC07G11230, OPUNC06G19270, OPUNC11G07180, OPUNC02G33850, OPUNC09G18360, OPUNC08G00640, OPUNC10G15770, OPUNC03G29400, OPUNC07G21720, OPUNC01G01210, OPUNC04G02230, OPUNC06G10630, OPUNC11G08360, OPUNC04G25570, EPlOPUG00000003638, OPUNC01G26510, OPUNC07G08610, OPUNC03G26800, OPUNC08G18950,
OPUNC08G04670, OPUNC08G13980, OPUNC02G19310, OPUNC09G05590, OPUNC01G16220, OPUNC01G25780, OPUNC01G20330, OPUNC02G34130, OPUNC02G31080, OPUNC05G18520, OPUNC12G09130, OPUNC02G31670, EPlOPUG00000002892, OPUNC02G01280, OPUNC04G22380, OPUNC05G14760, OPUNC07G25600, OPUNC11G04150, OPUNC01G11450, OPUNC11G11690, OPUNC08G12690, OPUNC10G16940, OPUNC07G06930, EPlOPUG00000003516, OPUNC02G27530,
OPUNC03G00540, OPUNC03G03910, OPUNC06G18370, EPlOPUG00000001238, OPUNC10G07030, OPUNC02G24610, OPUNC04G20620, OPUNC10G04160, OPUNC11G13940, OPUNC05G00780, OPUNC06G09600, OPUNC02G04450, OPUNC11G07850, OPUNC04G11830, OPUNC02G22110, OPUNC08G21380, EPlOPUG00000000895, OPUNC07G16520, OPUNC04G13850, OPUNC02G13870, OPUNC10G11600, OPUNC02G14730, OPUNC04G23900, OPUNC09G17620, EPlOPUG00000001717,
OPUNC02G26170, OPUNC01G01910, OPUNC01G26530, OPUNC02G17690, OPUNC12G03440, OPUNC12G05190, OPUNC03G01080, OPUNC01G43030, OPUNC10G10390, OPUNC06G19820, OPUNC10G01670, OPUNC03G19350, OPUNC04G11710, OPUNC01G08010, OPUNC07G20750, OPUNC03G20680, OPUNC07G01020, OPUNC10G14750, OPUNC07G24830, OPUNC01G36950, OPUNC01G04840, OPUNC05G09470, OPUNC10G13260, OPUNC04G07210, OPUNC03G09410,
OPUNC06G18180, OPUNC01G20500, OPUNC09G00350, OPUNC09G07290, OPUNC11G06280, OPUNC12G13950, OPUNC12G04490, OPUNC01G40480, OPUNC08G09490, OPUNC11G13110, OPUNC12G11100, OPUNC03G34090, OPUNC03G12710, OPUNC02G02190, OPUNC03G36190, OPUNC03G25090, OPUNC03G31450, OPUNC03G10110, OPUNC08G17260, OPUNC06G18320, OPUNC11G19990, OPUNC06G06040, OPUNC01G30210, OPUNC10G12880, OPUNC06G20020

Regulon: OPUNC01G03970 targets
